Herpes simplex virus 1 infection - Salmo trutta (river trout) (part 1 of 2)
KEGG pathway stru05168
Organism: Salmo trutta (river trout) (Eukaryotes > Animals > Fishes > other Teleostei)
Derived from the reference map by orthology, which does not show that the pathway is active here.
Class: Human Diseases > Infectious disease: viral

Herpes simplex virus 1(HSV-1) is a common human pathogen, which initially infects orofacial mucosal surfaces. The virus replicates in epithelial cells at these sites, causing clinically overt disease characterized by vesicular lesions. HSV-1 then penetrates to the nervous system and establishes latency in sensory neurons. Throughout the lifetime of the host, HSV-1 may reactivate from its latent state and reinitiate a lytic infection cycle. HSV-1 has developed various mechanisms to escape its host innate immune responses and increased its capacity to replicate and to persist. ICP34.5, ICP0, ICP27, Us11 and Vhs (UL41) are the proteins involved in viral interference.

Interactions and regulation (reference wiring, genes placed by orthology)
- Key: -> activation, -| inhibition, => induced expression, =| repressed expression, --- binding, -+- dissociation, ..> indirect effect, -/- lost interaction, ... state change.
- 115177163 [LTA]/115177680 [LTA] -> 115165379 [TNFRSF14] group (115165379 [TNFRSF14], 115165381 [TNFRSF14], 115165383 [TNFRSF14], 115165388 [TNFRSF14], 115165389 [TNFRSF14], 115165390 [TNFRSF14], 115165406 [TNFRSF14], 115165375 [TNFRSF14], 115165378 [TNFRSF14], 115165380 [TNFRSF14], 115165382 [TNFRSF14], 115165384 [TNFRSF14], 115165385 [TNFRSF14], 115165386 [TNFRSF14], 115165391 [TNFRSF14], 115165392 [TNFRSF14], 115165405 [TNFRSF14])
- 115165379 [TNFRSF14] group -> traf2a group (traf2a, 115159584 [TRAF2], 115159699 [TRAF2], 115203961 [TRAF2], 115204052 [TRAF2], 115178274 [TRAF5], 115208506 [TRAF5])
- traf2a group ..> ikbkb group (ikbkb, ikbkg, 115158948 [IKBKA], 115162780 [IKBKA], 115201018 [IKBKA], 115168741 [IKBKG]) (phosphorylation)
- ikbkb group -> 115174991 [NFKBIA] group (115174991 [NFKBIA], 115162129 [NFKBIA], 115172401 [NFKBIA], 115196043 [NFKBIA]) (phosphorylation)
- tnfsf14b/115171573 [TNFSF14]/115204269 [TNFSF14] -> 115165379 [TNFRSF14] group
- the complex of itga5 group (itga5, 115165649 [ITGA5], 115150153 [ITGA5], 115208318 [ITGA5]) + 115171083 [ITGB3]/115161137 [ITGB3]/115197615 [ITGB3] -> src group (src, 115165589 [SRC], 115150079 [SRC], 115208382 [SRC])
- src group -> syk
- syk -> 115164876 [CARD9]/115199787 [CARD9]
- 115164876 [CARD9]/115199787 [CARD9] -> irf3
- tlr2/115176782 [TLR2]/115178865 [TLR2] -> myd88
- myd88 -> the complex of irak4 + irak1 + traf6/115203637 [TRAF6]
- the complex of irak4 + irak1 + traf6/115203637 [TRAF6] -> 115158948 [IKBKA]/115162780 [IKBKA]/115201018 [IKBKA]; the complex of 115178837 [MAP3K7IP1] group (115178837 [MAP3K7IP1], 115147443 [MAP3K7IP1], 115194003 [MAP3K7IP2], 115174890 [MAP3K7IP2]) + map3k7 group (map3k7, 115174914 [MAP3K7], 115162495 [MAP3K7], 115172787 [MAP3K7])
- the complex of 115178837 [MAP3K7IP1] group + map3k7 group -> ikbkb group
- 115158948 [IKBKA]/115162780 [IKBKA]/115201018 [IKBKA] -> 115152118 [IRF7]/115197304 [IRF7]
- 115152118 [IRF7]/115197304 [IRF7] => 115193436 [IFNA] group (115193436 [IFNA], 115170596 [IFNA], 115170660 [IFNA], 115170661 [IFNA], 115170951 [IFNA], 115170955 [IFNA], 115170956 [IFNA], 115170959 [IFNA], 115170960 [IFNA], 115170963 [IFNA], 115170964 [IFNA], 115170966 [IFNA], 115170969 [IFNA], 115170970 [IFNA], 115170971 [IFNA], 115196524 [IFNA], 115161438 [IFNA], 115170597 [IFNA], 115170598 [IFNA], 115170662 [IFNA], 115170663 [IFNA], 115170950 [IFNA], 115170952 [IFNA], 115170965 [IFNA], 115170967 [IFNA], 115170974 [IFNA], 115196551 [IFNA])
- rela group (rela, 115173310 [NFKB1], 115205318 [NFKB1], 115194158 [RELA]) => birc2/115153797 [BIRC2_3]; 115173310 [NFKB1]/115205318 [NFKB1]; rela/115194158 [RELA]
- 115176828 [C3] group (115176828 [C3], 115176838 [C3], 115176856 [C3], 115177199 [C3], 115178882 [C3], 115208541 [C3]) --- c5; 115168242 [CFP]/115165907 [CFP]
- tlr3 -> ticam1
- ticam1 -> the complex of irak4 + irak1 + traf6/115203637 [TRAF6]
- rela group => il1b/115164103 [IL1B]/115203800 [IL1B]; il6/115175363 [IL6]; tnfa/115175311 [TNF]; il12a group (il12a, il12b2, 115169258 [IL12A], 115153954 [IL12B], 115163975 [IL12B], 115148491 [IL12B], 115205629 [IL12B])
- rigi -> mavs
- mavs -> the complex of irak4 + irak1 + traf6/115203637 [TRAF6]; traf3/115162102 [TRAF3]
- traf3/115162102 [TRAF3] -> the complex of ikbke + 115189789 [TBK1]/115189827 [TBK1]
- the complex of ikbke + 115189789 [TBK1]/115189827 [TBK1] -> irf3/115152118 [IRF7]/115197304 [IRF7] (phosphorylation)
- irf3/115152118 [IRF7]/115197304 [IRF7] => 115193436 [IFNA] group
- ifih1 -> mavs
- cgasa/115153193 [CGAS]/115175959 [CGAS] -> Cyclic GMP-AMP
- Cyclic GMP-AMP -> 115169157 [STING1]/115205559 [STING1]
- 115169157 [STING1]/115205559 [STING1] --- 115189789 [TBK1]/115189827 [TBK1]
- 115189789 [TBK1]/115189827 [TBK1] -> irf3/115152118 [IRF7]/115197304 [IRF7]
- eif2ak1 group (eif2ak1, eif2ak2, eif2ak3, eif2ak4, 115201390 [EIF2AK1]) -> eif2s1a/115174610 [EIF2S1]/115172304 [EIF2S1] (phosphorylation)
- ppp1cab group (ppp1cab, ppp1caa, 115174568 [PPP1C], 115171496 [PPP1C], 115163569 [PPP1C], 115164663 [PPP1C], 115194159 [PPP1C], 115198169 [PPP1C], 115199972 [PPP1C]) -| eif2s1a/115174610 [EIF2S1]/115172304 [EIF2S1] (dephosphorylation)
- 115193436 [IFNA] group -> crfb2
- crfb2 --- jak1 group (jak1, 115192234 [JAK1], 115170097 [JAK1], 115156625 [JAK1], 115171238 [TYK2], 115199167 [TYK2])
- jak1 group -> stat2 group (stat2, 115156118 [STAT1], 115160666 [STAT1], 115195984 [STAT1]) (phosphorylation)
- stat2 group => eif2ak1 group
- 115181896 [IFNG]/115184184 [IFNG] -> 115201488 [IFNGR1]/115201489 [IFNGR1]/115208721 [IFNGR1]
- 115201488 [IFNGR1]/115201489 [IFNGR1]/115208721 [IFNGR1] --- jak2b group (jak1, jak2b, 115192234 [JAK1], 115170097 [JAK1], 115156625 [JAK1], 115159121 [JAK2], 115149432 [JAK2])
- jak2b group -> 115156118 [STAT1]/115160666 [STAT1]/115195984 [STAT1] (phosphorylation)
- 115156118 [STAT1]/115160666 [STAT1]/115195984 [STAT1] => eif2ak1 group
- 115153472 [SOCS3] group (115153472 [SOCS3], 115171823 [SOCS3], 115201647 [SOCS3], 115207342 [SOCS3]) -| jak1 group
- irf9/115195519 [IRF9] --- stat2 group
- the complex of tap1 group (tap1, tap2t, 115173548 [ABCB3], 115175914 [ABCB3]) + 115173543 [TAPBP]/115175926 [TAPBP] --- the complex of pdia7 group (pdia7, 115173618 [PDIA3], 115192843 [PDIA3], 115175848 [PDIA3], 115197107 [PDIA3]) + 115157539 [CALR] group (115157539 [CALR], 115192495 [CALR], 115169886 [CALR], 115158153 [CALR], 115158393 [CALR], 115156816 [CALR], 115151743 [CALR])
- the complex of pdia7 group + 115157539 [CALR] group --- 115175916 [MHC1] group (115175916 [MHC1], 115175919 [MHC1], 115175920 [MHC1], 115206560 [MHC1], 115155518 [MHC1], 115175918 [MHC1], 115175905 [MHC1])
- 115175916 [MHC1] group --- 115182063 [B2M] group (115182063 [B2M], 115182064 [B2M], 115182065 [B2M], 115182942 [B2M], 115182943 [B2M], 115182950 [B2M])
- cd74a/115205394 [CD74] --- 115182842 [MHC2] group (115182842 [MHC2], 115182843 [MHC2], 115176236 [MHC2], 115176237 [MHC2], 115177484 [MHC2], 115147540 [MHC2], 115148613 [MHC2], 115147539 [MHC2], 115148612 [MHC2], 115177064 [MHC2], 115184166 [MHC2])
- 115168662 [SRPK1] group (115168662 [SRPK1], 115165353 [SRPK1], 115151050 [SRPK1], 115207366 [SRPK1]) -> srsf1a group (srsf1a, srsf2a, srsf2b, srsf3a, srsf3b, srsf5b, srsf5a, srsf7, srsf9, 115206340 [SRSF1], 115204692 [SRSF1], 115171417 [SRSF2_8], 115201663 [SRSF2_8], 115150614 [SRSF3], 115208078 [SRSF3], 115161890 [SRSF4_5_6], 115188489 [SRSF4_5_6], 115168325 [SRSF4_5_6], 115174106 [SRSF4_5_6], 115175132 [SRSF4_5_6], 115175329 [SRSF4_5_6], 115166212 [SRSF4_5_6], 115154147 [SRSF7], 115163174 [SRSF7], 115148651 [SRSF7], 115208485 [SRSF7], 115206121 [SRSF7], 115164421 [SRSF9], 115149206 [SRSF9]) (phosphorylation)
- srsf1a group -/- 115168934 [NXF]/115154677 [NXF]/115204275 [NXF]
- pik3ca group (pik3ca, pik3cd, pik3r1, 115170061 [PIK3CA_B_D], 115163651 [PIK3CA_B_D], 115156658 [PIK3CA_B_D], 115206538 [PIK3CA_B_D], 115192204 [PIK3R1_2_3], 115169527 [PIK3R1_2_3], 115158103 [PIK3R1_2_3], 115169950 [PIK3R1_2_3], 115158753 [PIK3R1_2_3], 115156743 [PIK3R1_2_3], 115167650 [PIK3R1_2_3], 115157257 [PIK3R1_2_3], 115151679 [PIK3R1_2_3], 115203963 [PIK3R1_2_3]) -> Phosphatidylinositol-3,4,5-trisphosphate
- Phosphatidylinositol-3,4,5-trisphosphate -> akt2 group (akt2, akt3a, 115191758 [AKT], 115174699 [AKT], 115162386 [AKT], 115154910 [AKT], 115178760 [AKT], 115172667 [AKT], 115206563 [AKT], 115208587 [AKT], 115204542 [AKT])
- akt2 group -| the complex of tsc1a/115159506 [TSC1]/115204136 [TSC1] + tsc2
- the complex of tsc1a/115159506 [TSC1]/115204136 [TSC1] + tsc2 -| rheb group (rheb, 115157597 [RHEB], 115184904 [RHEB], 115150574 [RHEB], 115150267 [RHEB], 115207837 [RHEB])
- rheb group -> mtor
- mtor -| eif4ebp1/115200186 [EIF4EBP1]
- 115192444 [TNFSF6]/115158458 [TNFSF6] -> 115153220 [TNFRSF6]/115193754 [TNFRSF6]
- 115153220 [TNFRSF6]/115193754 [TNFRSF6] -> fadd/115202892 [FADD]
- fadd/115202892 [FADD] -> casp8 group (casp8, 115155490 [CASP8], 115160794 [CASP8], 115157338 [CASP8])
- casp8 group -> casp3a/casp3b/115164279 [CASP3]
- tnfa/115175311 [TNF] -> tnfrsf1a/115187990 [TNFRSF1A]
- tnfrsf1a/115187990 [TNFRSF1A] -> 115167216 [TRADD]/115203119 [TRADD] (indirect effect)
- 115167216 [TRADD]/115203119 [TRADD] -> fadd/115202892 [FADD]
- baxb group (baxb, 115171149 [BAX], 115167497 [BAX], 115202897 [BAX], 115198352 [BAX], 115198360 [BAX], 115192161 [BAX]) -> 115173932 [CYC] group (115173932 [CYC], 115155485 [CYC], 115160790 [CYC], 115179380 [CYC])
- 115173932 [CYC] group -> casp9/115167973 [CASP9]
- casp9/115167973 [CASP9] -> casp3a/casp3b/115164279 [CASP3]
- badb/115154667 [BAD]/115204267 [BAD] -| bcl2a group (bcl2a, 115169669 [BCL2], 115157106 [BCL2], 115150453 [BCL2]); bcl2l1 group (bcl2l1, 115168617 [BCL2L1], 115150840 [BCL2L1], 115207590 [BCL2L1])
- 115180292 [APAF1]/115199073 [APAF1] -> casp9/115167973 [CASP9]

Genes
- 115177163: tumor necrosis factor-like [K05468]
- 115177680: tumor necrosis factor-like [K05468]
- tnfsf14b (115147760): tumor necrosis factor ligand superfamily member 14-like isoform X1 [K05477]
- 115171573: tumor necrosis factor ligand superfamily member 14-like [K05477]
- 115204269: tumor necrosis factor ligand superfamily member 14-like [K05477]
- 115165379: tumor necrosis factor receptor superfamily member 14-like isoform X1 [K05152]
- 115165381: tumor necrosis factor receptor superfamily member 14-like isoform X1 [K05152]
- 115165383: tumor necrosis factor receptor superfamily member 14-like [K05152]
- 115165388: tumor necrosis factor receptor superfamily member 14-like isoform X1 [K05152]
- 115165389: tumor necrosis factor receptor superfamily member 14-like [K05152]
- 115165390: tumor necrosis factor receptor superfamily member 14-like [K05152]
- 115165406: tumor necrosis factor receptor superfamily member 14-like [K05152]
- 115165375: tumor necrosis factor receptor superfamily member 14-like isoform X1 [K05152]
- 115165378: tumor necrosis factor receptor superfamily member 14-like isoform X1 [K05152]
- 115165380: tumor necrosis factor receptor superfamily member 5-like isoform X1 [K05152]
- 115165382: tumor necrosis factor receptor superfamily member 5-like isoform X1 [K05152]
- 115165384: tumor necrosis factor receptor superfamily member 14-like [K05152]
- 115165385: tumor necrosis factor receptor superfamily member 14-like [K05152]
- 115165386: tumor necrosis factor receptor superfamily member 14-like [K05152]
- 115165391: tumor necrosis factor receptor superfamily member 14-like [K05152]
- 115165392: tumor necrosis factor receptor superfamily member 14-like [K05152]
- 115165405: tumor necrosis factor receptor superfamily member 14-like isoform X1 [K05152]
- 115159584: TNF receptor-associated factor 2 [K03173; EC 2.3.2.27]
- 115159699: TNF receptor-associated factor 2 [K03173; EC 2.3.2.27]
- traf2a (115164249): TNF receptor-associated factor 2 [K03173; EC 2.3.2.27]
- 115203961: TNF receptor-associated factor 2 [K03173; EC 2.3.2.27]
- 115204052: TNF receptor-associated factor 2 [K03173; EC 2.3.2.27]
- 115178274: TNF receptor-associated factor 5-like isoform X1 [K09849]
- 115208506: TNF receptor-associated factor 5-like isoform X1 [K09849]
- ikbkb (115200286): inhibitor of nuclear factor kappa-B kinase subunit beta [K07209; EC 2.7.11.10]
- 115158948: inhibitor of nuclear factor kappa-B kinase subunit alpha-like [K04467; EC 2.7.11.10]
- 115162780: inhibitor of nuclear factor kappa-B kinase subunit alpha-like isoform X1 [K04467; EC 2.7.11.10]
- 115201018: inhibitor of nuclear factor kappa-B kinase subunit alpha-like [K04467; EC 2.7.11.10]
- 115168741: NF-kappa-B essential modulator-like [K07210]
- ikbkg (115165245): NF-kappa-B essential modulator isoform X1 [K07210]
- 115174991: NF-kappa-B inhibitor alpha [K04734]
- 115162129: NF-kappa-B inhibitor alpha [K04734]
- 115172401: NF-kappa-B inhibitor alpha [K04734]
- 115196043: NF-kappa-B inhibitor alpha [K04734]
- 115173310: nuclear factor NF-kappa-B p105 subunit [K02580]
- 115205318: nuclear factor NF-kappa-B p105 subunit [K02580]
- 115194158: transcription factor p65 [K04735]
- rela (115198165): transcription factor p65 [K04735]
- 115153797: baculoviral IAP repeat-containing protein 2/3 [K16060]
- birc2 (115204697): baculoviral IAP repeat-containing protein 2/3 [K16060]
- 115153786: nectin-1 isoform X1 [K06081]
- 115163869: nectin-1 [K06081]
- 115206737: nectin-1 [K06081]
- si:ch73-22o12.1 (115180632): poliovirus receptor isoform X1 [K06531]
- 115176381: nectin-2 [K06531]
- 115173533: poliovirus receptor isoform X1 [K06531]
- 115175936: poliovirus receptor isoform X1 [K06531]
- 115168968: tyrosine-protein phosphatase non-receptor type 11 [K07293; EC 3.1.3.48]
- 115159262: tyrosine-protein phosphatase non-receptor type 11 [K07293; EC 3.1.3.48]
- 115166080: tyrosine-protein phosphatase non-receptor type 11 [K07293; EC 3.1.3.48]
- ptpn11a (115149292): tyrosine-protein phosphatase non-receptor type 11 [K07293; EC 3.1.3.48]
- itga5 (115167991): integrin alpha-5 [K06484]
- 115165649: integrin alpha-5-like [K06484]
- 115150153: integrin alpha-5 isoform X1 [K06484]
- 115208318: integrin alpha-5 [K06484]
- 115171083: integrin beta-3 [K06493]
- 115161137: integrin beta-3 isoform X1 [K06493]
- 115197615: integrin beta-3-like isoform X1 [K06493]
- src (115167934): proto-oncogene tyrosine-protein kinase Src isoform X1 [K05704; EC 2.7.10.2]
- 115165589: proto-oncogene tyrosine-protein kinase Src-like isoform X1 [K05704; EC 2.7.10.2]
- 115150079: proto-oncogene tyrosine-protein kinase Src-like isoform X1 [K05704; EC 2.7.10.2]
- 115208382: proto-oncogene tyrosine-protein kinase Src-like isoform X1 [K05704; EC 2.7.10.2]
- syk (115160112): tyrosine-protein kinase SYK isoform X1 [K05855; EC 2.7.10.2]
- 115164876: caspase recruitment domain-containing protein 9-like isoform X1 [K12794]
- 115199787: caspase recruitment domain-containing protein 9-like [K12794]
- irf3 (115162648): interferon regulatory factor 3 [K05411]
- tp53 (115154926): cellular tumor antigen p53 [K04451]
- 115194175: cellular tumor antigen p53 [K04451]
- 115198177: cellular tumor antigen p53 isoform X1 [K04451]
- 115176828: complement C3-like [K03990]
- 115176838: complement C3 [K03990]
- 115176856: complement C3-like [K03990]
- 115177199: complement C3-like [K03990]
- 115178882: complement C3-like [K03990]
- 115208541: complement C3-like [K03990]
- c5 (115167684): complement C5 isoform X1 [K03994]
- 115168242: properdin-like [K15412]
- 115165907: properdin-like [K15412]
- 115176782: toll-like receptor 2 type-2 [K10159]
- 115178865: toll-like receptor 2 type-1 [K10159]
- tlr2 (115198035): toll-like receptor 2 [K10159]
- myd88 (115195308): myeloid differentiation primary response protein MyD88 [K04729]
- 115152118: interferon regulatory factor 7 [K09447]
- 115197304: interferon regulatory factor 7 [K09447]
- tlr3 (115191901): toll-like receptor 3 [K05401]
- ticam1 (115192721): TIR domain-containing adapter molecule 1-like [K05842]
- irak4 (115196945): interleukin-1 receptor-associated kinase 4 isoform X1 [K04733; EC 2.7.11.1]
- irak1 (115168732): interleukin-1 receptor-associated kinase 1 isoform X1 [K04730; EC 2.7.11.1]
- traf6 (115166780): TNF receptor-associated factor 6 [K03175; EC 2.3.2.27]
- 115203637: TNF receptor-associated factor 6 [K03175; EC 2.3.2.27]
- 115174914: mitogen-activated protein kinase kinase kinase 7-like isoform X1 [K04427; EC 2.7.11.25]
- 115162495: mitogen-activated protein kinase kinase kinase 7-like [K04427; EC 2.7.11.25]
- 115172787: mitogen-activated protein kinase kinase kinase 7-like [K04427; EC 2.7.11.25]
- map3k7 (115194264): mitogen-activated protein kinase kinase kinase 7 isoform X1 [K04427; EC 2.7.11.25]
- 115178837: TAK1-binding protein 1 [K04403]
- 115147443: TAK1-binding protein 1 [K04403]
- 115194003: TAK1-binding protein 2 [K04404]
- 115174890: TAK1-binding protein 2 [K04404]
- 115164103: interleukin-1 beta [K04519]
- il1b (115200532): interleukin-1 beta [K04519]
- 115203800: interleukin-1 beta-like [K04519]
- il6 (115173233): interleukin 6 [K05405]
- 115175363: interleukin 6 [K05405]
- tnfa (115174125): tumor necrosis factor-like [K03156]
- 115175311: tumor necrosis factor-like [K03156]
- il12a (115162812): uncharacterized protein LOC115162812 [K05406]
- 115169258: interleukin-12 subunit alpha-like [K05406]
- 115153954: interleukin-12 subunit beta-like isoform X1 [K05425]
- 115163975: interleukin-12 subunit beta-like [K05425]
- il12b2 (115167701): interleukin-12 subunit beta-like [K05425]
- 115148491: interleukin-12 subunit beta-like [K05425]
- 115205629: interleukin-12 subunit beta-like [K05425]
- rigi (115194763): probable ATP-dependent RNA helicase DDX58 [K12646; EC 5.6.2.6]
- ifih1 (115156064): interferon-induced helicase C domain-containing protein 1 isoform X1 [K12647; EC 5.6.2.6]
- mavs (115173045): mitochondrial antiviral-signaling protein [K12648]
- 115162102: TNF receptor-associated factor 3 [K03174]
- traf3 (115172380): TNF receptor-associated factor 3 [K03174]
- ikbke (115207524): inhibitor of nuclear factor kappa-B kinase subunit epsilon-like [K07211; EC 2.7.11.10]
- 115189789: serine/threonine-protein kinase TBK1-like [K05410; EC 2.7.11.10]
- 115189827: serine/threonine-protein kinase TBK1-like isoform X1 [K05410; EC 2.7.11.10]
- 115193436: interferon alpha [K05414]
- 115170596: interferon alpha [K05414]
- 115170660: interferon alpha [K05414]
- 115170661: interferon alpha [K05414]
- 115170951: interferon alpha [K05414]
- 115170955: interferon alpha [K05414]
- 115170956: interferon alpha [K05414]
- 115170959: interferon alpha [K05414]
- 115170960: interferon alpha [K05414]
- 115170963: interferon alpha [K05414]
- 115170964: interferon alpha [K05414]
- 115170966: interferon alpha [K05414]
- 115170969: interferon alpha [K05414]
- 115170970: interferon alpha [K05414]
- 115170971: interferon alpha [K05414]
- 115196524: interferon alpha [K05414]
- 115161438: interferon alpha [K05414]
- 115170597: interferon alpha [K05414]
- 115170598: interferon alpha [K05414]
- 115170662: interferon alpha [K05414]
- 115170663: interferon alpha [K05414]
- 115170950: interferon alpha [K05414]
- 115170952: interferon alpha [K05414]
- 115170965: interferon alpha [K05414]
- 115170967: interferon alpha [K05414]
- 115170974: interferon alpha [K05414]
- 115196551: interferon alpha [K05414]
- cgasa (115193802): cyclic GMP-AMP synthase-like [K17834; EC 2.7.7.86]
- 115153193: cyclic GMP-AMP synthase-like [K17834; EC 2.7.7.86]
- 115175959: cyclic GMP-AMP synthase-like [K17834; EC 2.7.7.86]
- 115169157: stimulator of interferon genes protein [K12654]
- 115205559: stimulator of interferon genes protein [K12654]
- 115174568: serine/threonine-protein phosphatase PP1-beta catalytic subunit-like [K06269; EC 3.1.3.16]
- ppp1cab (115162302): serine/threonine-protein phosphatase alpha-2 isoform-like [K06269; EC 3.1.3.16]
- 115171496: serine/threonine-protein phosphatase alpha-2 isoform-like [K06269; EC 3.1.3.16]
- 115163569: serine/threonine-protein phosphatase PP1-beta catalytic subunit-like [K06269; EC 3.1.3.16]
- 115164663: serine/threonine-protein phosphatase PP1-gamma catalytic subunit [K06269; EC 3.1.3.16]
- 115194159: serine/threonine-protein phosphatase PP1-beta catalytic subunit [K06269; EC 3.1.3.16]
- ppp1caa (115203411): serine/threonine-protein phosphatase alpha-2 isoform-like [K06269; EC 3.1.3.16]
- 115198169: serine/threonine-protein phosphatase PP1-beta catalytic subunit-like isoform X1 [K06269; EC 3.1.3.16]
- 115199972: serine/threonine-protein phosphatase PP1-gamma catalytic subunit-like [K06269; EC 3.1.3.16]
- eif2ak1 (115152896): eukaryotic translation initiation factor 2-alpha kinase 1-like isoform X1 [K16194; EC 2.7.11.1]
- 115201390: eukaryotic translation initiation factor 2-alpha kinase 1-like isoform X1 [K16194; EC 2.7.11.1]
- eif2ak2 (115155450): interferon-induced, double-stranded RNA-activated protein kinase-like isoform X1 [K16195; EC 2.7.11.1]
- eif2ak3 (115161813): eukaryotic translation initiation factor 2-alpha kinase 3 isoform X1 [K08860; EC 2.7.11.1]
- eif2ak4 (115172655): eIF-2-alpha kinase GCN2 [K16196; EC 2.7.11.1]
- eif2s1a (115162042): translation initiation factor 2 subunit 1 [K03237]
- 115174610: translation initiation factor 2 subunit 1 [K03237]
- 115172304: translation initiation factor 2 subunit 1 [K03237]
- 115164491: translation initiation factor eIF-2B subunit alpha-like isoform X1 [K03239]
- 115149293: translation initiation factor eIF-2B subunit alpha-like [K03239]
- 115200149: translation initiation factor eIF-2B subunit alpha-like [K03239]
- 115175162: translation initiation factor eIF-2B subunit beta [K03754]
- 115151293: translation initiation factor eIF-2B subunit beta-like isoform X1 [K03754]
- 115169770: translation initiation factor eIF-2B subunit gamma-like [K03241]
- 115157001: translation initiation factor eIF-2B subunit gamma-like [K03241]
- 115175171: translation initiation factor eIF-2B subunit delta-like [K03680]
- eif2b4 (115150359): translation initiation factor eIF-2B subunit delta-like [K03680]
- eif2b5 (115157579): translation initiation factor eIF-2B subunit epsilon [K03240]
- 115168733: host cell factor 1-like isoform X1 [K14966]
- hcfc1b (115165281): host cell factor 1-like isoform X1 [K14966]
- hcfc1a (115150843): host cell factor 1-like isoform X1 [K14966]
- 115207585: host cell factor 1-like isoform X1 [K14966]
- 115180482: host cell factor 2-like [K27390]
- 115198827: LOW QUALITY PROTEIN: host cell factor 2-like [K27390]
- 115173530: POU domain, class 2, transcription factor 2-like isoform X1 [K09364]
- 115175938: POU domain, class 2, transcription factor 2-like isoform X1 [K09364]
- pou2f3 (115154089): POU domain, class 2, transcription factor 3 [K09364]
- 115176611: POU domain, class 2, transcription factor 2-like isoform X1 [K09364]
- pou2f1b (115155893): POU domain, class 2, transcription factor 1-like isoform X1 [K09364]
- 115179450: POU domain, class 2, transcription factor 1-like isoform X1 [K09364]
- 115161280: POU domain, class 2, transcription factor 1-like isoform X1 [K09364]
- 115148605: POU domain, class 2, transcription factor 3-like isoform X1 [K09364]
- 115196377: POU domain, class 2, transcription factor 1-like isoform X1 [K09364]
- crfb2 (115161377): interleukin-10 receptor subunit beta-like [K05131]
- 115153472: suppressor of cytokine signaling 3 [K04696]
- 115171823: suppressor of cytokine signaling 3 [K04696]
- 115201647: suppressor of cytokine signaling 3 [K04696]
- 115207342: suppressor of cytokine signaling 3 [K04696]
- 115192234: tyrosine-protein kinase JAK1-like isoform X1 [K11217; EC 2.7.10.2]
- 115170097: tyrosine-protein kinase JAK1-like isoform X1 [K11217; EC 2.7.10.2]
- jak1 (115158720): tyrosine-protein kinase JAK1 [K11217; EC 2.7.10.2]
- 115156625: tyrosine-protein kinase JAK1-like [K11217; EC 2.7.10.2]
- 115171238: non-receptor tyrosine-protein kinase TYK2-like [K11219; EC 2.7.10.2]
- 115199167: non-receptor tyrosine-protein kinase TYK2-like isoform X1 [K11219; EC 2.7.10.2]
- 115156118: signal transducer and activator of transcription 1-alpha/beta-like [K11220]
- 115160666: signal transducer and activator of transcription 1-alpha/beta-like isoform X1 [K11220]
- 115195984: signal transducer and activator of transcription 1-alpha/beta-like isoform X1 [K11220]
- stat2 (115207827): signal transducer and activator of transcription 1-alpha/beta-like isoform X1 [K11221]
- irf9 (115150804): interferon regulatory factor 8-like [K04693]
- 115195519: interferon regulatory factor 4-like isoform X1 [K04693]
- 115153210: zinc finger protein OZF-like [K09228]
- 115167702: gastrula zinc finger protein XlCGF57.1-like isoform X1 [K09228]
- 115170885: zinc finger and SCAN domain-containing protein 31-like [K09228]
- 115179329: zinc finger protein 260-like [K09228]
- 115196156: zinc finger protein 271-like [K09228]
- 115199236: zinc finger protein 436-like [K09228]
- 115157684: zinc finger protein 79-like [K09228]
